A KEGG organism pathway
Organism: Trachypithecus francoisi (Francois's langur) (Eukaryotes > Animals > Mammals > Primates)
Derived from the reference map by orthology, which does not show that the pathway is active here.

[Genes]
  DNTT (117069302): DNA nucleotidylexotransferase isoform X1 [K00977; EC 2.7.7.31]
  POLL (117067928): DNA polymerase lambda isoform X1 [K03512; EC 2.7.7.7, 4.2.99.-]
  POLM (117073289): DNA-directed DNA/RNA polymerase mu isoform X1 [K03513; EC 2.7.7.7]
  FEN1 (117080262): flap endonuclease 1 [K04799; EC 3.1.-.-]
  PRKDC (117079536): DNA-dependent protein kinase catalytic subunit isoform X1 [K06642; EC 2.7.11.1]
  LIG4 (117063519): DNA ligase 4 isoform X1 [K10777; EC 6.5.1.1]
  MRE11 (117081777): double-strand break repair protein MRE11 isoform X1 [K10865]
  RAD50 (117065887): DNA repair protein RAD50 isoform X1 [K10866; EC 3.6.-.-]
  117091848: LOW QUALITY PROTEIN: X-ray repair cross-complementing protein 6-like [K10884]
  XRCC6 (117096407): X-ray repair cross-complementing protein 6 [K10884]
  XRCC5 (117094559): X-ray repair cross-complementing protein 5 [K10885]
  XRCC4 (117064954): DNA repair protein XRCC4 isoform X1 [K10886]
  DCLRE1C (117082671): protein artemis isoform X1 [K10887; EC 3.1.-.-]
  NHEJ1 (117094503): non-homologous end-joining factor 1 isoform X1 [K10980]

This pathway is Non-homologous end-joining - Trachypithecus francoisi (Francois's langur).
KEGG pathway tfn03450
Class: Genetic Information Processing > Replication and repair
